Riboflavin biosynthesis in Yoonia vestfoldensis

Class: Cofactor biosynthesis. Proteins placed by automatic annotation (unreviewed entries).

Sub-pathway: 2-hydroxy-3-oxobutyl phosphate from D-ribulose 5-phosphate
Step 1 of 1: 3,4-dihydroxy-2-butanone-4-phosphate synthase (EC 4.1.99.12). Genes: ribBA (LOKVESSMR4R_02068, A0A1Y0ECP2)
  D-ribulose 5-phosphate = (2S)-2-hydroxy-3-oxobutyl phosphate + formate + H(+) [RHEA:18457]

Sub-pathway: 5-amino-6-(D-ribitylamino)uracil from GTP
Step 1 of 4: GTP cyclohydrolase II (EC 3.5.4.25). Genes: ribA (LOKVESSMR4R_00267, A0A1Y0E7Y3)
  GTP + 4 H2O = 2,5-diamino-6-hydroxy-4-(5-phosphoribosylamino)-pyrimidine + formate + 2 phosphate + 3 H(+) [RHEA:23704]
Step 2 of 4: diaminohydroxyphosphoribosylaminopyrimidine deaminase (EC 3.5.4.26); 5-amino-6-(5-phosphoribosylamino)uracil reductase (EC 1.1.1.193). Genes: ribD (LOKVESSMR4R_02073, A0A1Y0EDM6)
  2,5-diamino-6-hydroxy-4-(5-phosphoribosylamino)-pyrimidine + H2O + H(+) = 5-amino-6-(5-phospho-D-ribosylamino)uracil + NH4(+) [RHEA:21868]
  5-amino-6-(5-phospho-D-ribitylamino)uracil + NADP(+) = 5-amino-6-(5-phospho-D-ribosylamino)uracil + NADPH + H(+) [RHEA:17845]

Sub-pathway: riboflavin from 2-hydroxy-3-oxobutyl phosphate and 5-amino-6-(D-ribitylamino)uracil
Step 1 of 2: 6,7-dimethyl-8-ribityllumazine synthase (EC 2.5.1.78). Genes: ribH1 (LOKVESSMR4R_02067, A0A1Y0ECP0), ribH2 (LOKVESSMR4R_02463, A0A1Y0EDQ6)
  (2S)-2-hydroxy-3-oxobutyl phosphate + 5-amino-6-(D-ribitylamino)uracil = 6,7-dimethyl-8-(1-D-ribityl)lumazine + phosphate + 2 H2O + H(+) [RHEA:26152]
